Tricarboxylic acid cycle in Chlorobium limicola

Class: Carbohydrate metabolism. Proteins placed by automatic annotation (unreviewed entries).

Sub-pathway: (S)-malate from fumarate
Step 1 of 1: fumarate hydratase (EC 4.2.1.2). Genes: fumC (ASB62_02275, A0A124GAC7)
  (S)-malate = fumarate + H2O [RHEA:12460]

Sub-pathway: isocitrate from oxaloacetate
Step 1 of 2: citrate synthase (unknown stereospecificity) (EC 2.3.3.16); citrate (Si)-synthase (EC 2.3.3.1). Genes: ASB62_08965 (A0A101J558)
  oxaloacetate + acetyl-CoA + H2O = citrate + CoA + H(+) [RHEA:16845]
Step 2 of 2: aconitate hydratase (EC 4.2.1.3). Genes: acnA (ASB62_00545, A0A124GAS5)
  citrate = D-threo-isocitrate [RHEA:10336]
Step 2 of 2: aconitate hydratase (EC 4.2.1.3); 2-methylisocitrate dehydratase (EC 4.2.1.99). Genes: ASB62_09570 (A0A101J4X9)
  citrate = D-threo-isocitrate [RHEA:10336]
  (2S,3R)-3-hydroxybutane-1,2,3-tricarboxylate = 2-methyl-cis-aconitate + H2O [RHEA:17941]

Sub-pathway: succinate from succinyl-CoA (ligase route)
Step 1 of 1: succinate--CoA ligase (ADP-forming) (EC 6.2.1.5); succinate--CoA ligase (GDP-forming) (EC 6.2.1.4). Genes: sucC (ASB62_08380, A0A101J6C0), sucD (ASB62_05990, A0A124G930)
  succinate + ATP + CoA = succinyl-CoA + ADP + phosphate [RHEA:17661]
  GTP + succinate + CoA = succinyl-CoA + GDP + phosphate [RHEA:22120]

Not placed at a step:
Other members. Genes: aclA (Q9AJC4), ASB62_09345 (A0A101J549)
